Pathway: Terpenoid backbone biosynthesis - Microbacterium suwonense
KEGG pathway msuw00900
Organism: Microbacterium suwonense (Prokaryotes > Bacteria > Actinomycetota > Microbacterium)
Projected from a reference pathway through KEGG orthologs, so not all of it need apply to this organism.
Class: Metabolism > Metabolism of terpenoids and polyketides

Terpenoids, also known as isoprenoids, are a large class of natural products consisting of isoprene (C5) units. There are two biosynthetic pathways, the mevalonate pathway and the non-mevalonate pathway or the MEP/DOXP pathway, for the terpenoid building blocks: isopentenyl diphosphate (IPP) and dimethylallyl diphosphate (DMAPP). The action of prenyltransferases then generates higher-order building blocks: geranyl diphosphate (GPP), farsenyl diphosphate (FPP), and geranylgeranyl diphosphate (GGPP), which are the precursors of monoterpenoids (C10), sesquiterpenoids (C15), and diterpenoids (C20), respectively. Condensation of these building blocks gives rise to the precursors of sterols (C30) and carotenoids (C40). The MEP/DOXP pathway is absent in higher animals and fungi, but in green plants the MEP/DOXP and mevalonate pathways co-exist in separate cellular compartments. The MEP/DOXP pathway, operating in the plastids, is responsible for the formation of essential oil monoterpenes and linalyl acetate, some sesquiterpenes, diterpenes, and carotenoids and phytol. The mevalonate pathway, operating in the cytosol, gives rise to triterpenes, sterols, and most sesquiterpenes.

## C5 isoprenoid biosynthesis, non-mevalonate pathway (module M00096, partly present)
(1) D-Glyceraldehyde 3-phosphate + Pyruvate <=> 1-Deoxy-D-xylulose 5-phosphate. Pyruvate + D-Glyceraldehyde 3-phosphate <=> 1-Deoxy-D-xylulose 5-phosphate + CO2 (R05636, EC 2.2.1.7). Catalysed by 1-deoxy-D-xylulose-5-phosphate synthase: dxs2 (GCM10025863_08180).
(2) 1-Deoxy-D-xylulose 5-phosphate => 2-C-Methyl-D-erythritol 4-phosphate. 2-C-Methyl-D-erythritol 4-phosphate + NADP+ <=> 1-Deoxy-D-xylulose 5-phosphate + NADPH + H+ (R05688, EC 1.1.1.267). Catalysed by 1-deoxy-D-xylulose-5-phosphate reductoisomerase: dxr (GCM10025863_12470).
(3) 2-C-Methyl-D-erythritol 4-phosphate => 4-(Cytidine 5'-diphospho)-2-C-methyl-D-erythritol. 2-C-Methyl-D-erythritol 4-phosphate + CTP <=> 4-(Cytidine 5'-diphospho)-2-C-methyl-D-erythritol + Diphosphate (R05633, EC 2.7.7.60). Catalysed by 2-C-methyl-D-erythritol 4-phosphate cytidylyltransferase / 2-C-methyl-D-erythritol 2,4-cyclodiphosphate synthase: ispDF (GCM10025863_01330).
(4) 4-(Cytidine 5'-diphospho)-2-C-methyl-D-erythritol => 2-Phospho-4-(cytidine 5'-diphospho)-2-C-methyl-D-erythritol. 4-(Cytidine 5'-diphospho)-2-C-methyl-D-erythritol + ATP <=> 2-Phospho-4-(cytidine 5'-diphospho)-2-C-methyl-D-erythritol + ADP (R05634, EC 2.7.1.148). Catalysed by 4-diphosphocytidyl-2-C-methyl-D-erythritol kinase: ispE (GCM10025863_03010).
(5) 2-Phospho-4-(cytidine 5'-diphospho)-2-C-methyl-D-erythritol => 2-C-Methyl-D-erythritol 2,4-cyclodiphosphate. 2-Phospho-4-(cytidine 5'-diphospho)-2-C-methyl-D-erythritol <=> 2-C-Methyl-D-erythritol 2,4-cyclodiphosphate + CMP (R05637, EC 4.6.1.12). Catalysed by 2-C-methyl-D-erythritol 4-phosphate cytidylyltransferase / 2-C-methyl-D-erythritol 2,4-cyclodiphosphate synthase: ispDF.
(6) 2-C-Methyl-D-erythritol 2,4-cyclodiphosphate => 1-Hydroxy-2-methyl-2-butenyl 4-diphosphate. 2-C-Methyl-D-erythritol 2,4-cyclodiphosphate + 2 Reduced ferredoxin <=> 1-Hydroxy-2-methyl-2-butenyl 4-diphosphate + H2O + 2 Oxidized ferredoxin (R08689, EC 1.17.7.1). Catalysed by (E)-4-hydroxy-3-methylbut-2-enyl-diphosphate synthase: ispG (GCM10025863_12400). Alternatively: 1-Hydroxy-2-methyl-2-butenyl 4-diphosphate + H2O + Oxidized flavodoxin <=> 2-C-Methyl-D-erythritol 2,4-cyclodiphosphate + Reduced flavodoxin (R10859, EC 1.17.7.3). Catalysed by (E)-4-hydroxy-3-methylbut-2-enyl-diphosphate synthase: ispG.
(7) 1-Hydroxy-2-methyl-2-butenyl 4-diphosphate => Isopentenyl diphosphate. 1-Hydroxy-2-methyl-2-butenyl 4-diphosphate + 2 Reduced ferredoxin + 2 H+ <=> Isopentenyl diphosphate + 2 Oxidized ferredoxin + H2O (R05884, EC 1.17.7.4). Catalysed by 4-hydroxy-3-methylbut-2-en-1-yl diphosphate reductase: ispH (GCM10025863_15430).
(8) Isopentenyl diphosphate <=> Dimethylallyl diphosphate. Reaction R01123. No gene is listed for this step.

## C10-C20 isoprenoid biosynthesis, bacteria (module M00364, partly present)
(1) Dimethylallyl diphosphate + Isopentenyl diphosphate => Geranyl diphosphate. Dimethylallyl diphosphate + Isopentenyl diphosphate <=> Diphosphate + Geranyl diphosphate (R01658, EC 2.5.1.1). Catalysed by geranylgeranyl diphosphate synthase, type I: GCM10025863_05030.
(2) Geranyl diphosphate + Isopentenyl diphosphate => trans,trans-Farnesyl diphosphate. Geranyl diphosphate + Isopentenyl diphosphate <=> Diphosphate + trans,trans-Farnesyl diphosphate (R02003, EC 2.5.1.10). Catalysed by geranylgeranyl diphosphate synthase, type I: GCM10025863_05030.
(3) trans,trans-Farnesyl diphosphate + Isopentenyl diphosphate => Geranylgeranyl diphosphate. trans,trans-Farnesyl diphosphate + Isopentenyl diphosphate <=> Diphosphate + Geranylgeranyl diphosphate (R02061, EC 2.5.1.29). Catalysed by geranylgeranyl diphosphate synthase, type I: GCM10025863_05030.

## Further reactions
- Acetyl-CoA <=> Acetoacetyl-CoA. 2 Acetyl-CoA <=> CoA + Acetoacetyl-CoA (R00238, EC 2.3.1.9). Catalysed by acetyl-CoA C-acetyltransferase: GCM10025863_11430.
- Geranyl diphosphate + Isopentenyl diphosphate => 2-cis,6-trans-Farnesyl diphosphate. Geranyl diphosphate + Isopentenyl diphosphate <=> 2-cis,6-trans-Farnesyl diphosphate + Diphosphate (R08528, EC 2.5.1.68). Catalysed by short-chain Z-isoprenyl diphosphate synthase: uppS (GCM10025863_15510).
- 1-Hydroxy-2-methyl-2-butenyl 4-diphosphate => Dimethylallyl diphosphate. Dimethylallyl diphosphate + 2 Oxidized ferredoxin + H2O <=> 1-Hydroxy-2-methyl-2-butenyl 4-diphosphate + 2 Reduced ferredoxin + 2 H+ (R08210, EC 1.17.7.4). Catalysed by 4-hydroxy-3-methylbut-2-en-1-yl diphosphate reductase: ispH.
- trans,trans-Farnesyl diphosphate => di-trans,poly-cis-Undecaprenyl diphosphate. trans,trans-Farnesyl diphosphate + 8 Isopentenyl diphosphate <=> di-trans,poly-cis-Undecaprenyl diphosphate + 8 Diphosphate (R06447, EC 2.5.1.31). Catalysed by undecaprenyl diphosphate synthase: GCM10025863_06730.

## Compounds on the reference map, across all species
Pyruvate; Acetyl-CoA; D-Glyceraldehyde 3-phosphate; Isopentenyl diphosphate; Dimethylallyl diphosphate; Acetoacetyl-CoA; Geranyl diphosphate; Geranylgeranyl diphosphate; (S)-3-Hydroxy-3-methylglutaryl-CoA; (R)-Mevalonate; trans,trans-Farnesyl diphosphate; (R)-5-Phosphomevalonate; (2E,6E)-Farnesol; (R)-5-Diphosphomevalonate; all-trans-Hexaprenyl diphosphate; cis-1,4-Polyisoprene; 2-trans,6-trans-Farnesal; all-trans-Nonaprenyl diphosphate; all-trans-Octaprenyl diphosphate; all-trans-Heptaprenyl diphosphate; Protein C-terminal S-farnesyl-L-cysteine; di-trans,poly-cis-Undecaprenyl diphosphate; Protein C-terminal S-farnesyl-L-cysteine methyl ester; Phytyl diphosphate; ditrans,polycis-Polyprenyl diphosphate; Polyprenol; 2-C-Methyl-D-erythritol 4-phosphate; 4-(Cytidine 5'-diphospho)-2-C-methyl-D-erythritol; 2-Phospho-4-(cytidine 5'-diphospho)-2-C-methyl-D-erythritol; 1-Deoxy-D-xylulose 5-phosphate; 2-C-Methyl-D-erythritol 2,4-cyclodiphosphate; 1-Hydroxy-2-methyl-2-butenyl 4-diphosphate; Isoprene; 2-cis,6-trans-Farnesyl diphosphate; all-trans-Decaprenyl diphosphate; trans,octacis-Decaprenyl diphosphate; Farnesylcysteine; 2-cis,6-cis-Farnesyl diphosphate; tritrans,heptacis-Undecaprenyl diphosphate; trans,polycis-Polyprenyl diphosphate; S-Farnesyl protein; trans,trans-Farnesyl phosphate; Isopentenyl phosphate; (R)-Mevalonate 3-phosphate; (R)-Mevalonate 3,5-bisphosphate; trans-Anhydromevalonate 5-phosphate

## Related pathways
- Glycolysis / Gluconeogenesis; Ubiquinone and other terpenoid-quinone biosynthesis; Cysteine and methionine metabolism
